# Protein translocation > peroxisome > importomer translocation system > cargo-receptor system

Organism: Oryza alta
Source: MapMan bin assignment (PLAZA 5.0)

Protein translocation > peroxisome > importomer translocation system > cargo-receptor system > component Pex5 (2):
GWHGAZTO049184, GWHGAZTO095808

Protein translocation > peroxisome > importomer translocation system > cargo-receptor system > component Pex7 (1):
GWHGAZTO017415

Identifier: 23.4.1.1
Parent bin: Protein translocation > peroxisome > importomer translocation system
Child terms with annotated genes: Protein translocation > peroxisome > importomer translocation system > cargo-receptor system > component Pex5 (2); Protein translocation > peroxisome > importomer translocation system > cargo-receptor system > component Pex7 (1)
